Non-phosphorylated Entner-Doudoroff pathway in Singulisphaera acidiphila DSM 18658

Genome GCF_000242455.2 (Planctomycetota); 9 of 11 orthologous groups present.

- Gdh, Glucose 1-dehydrogenase (COG1063; EC 1.1.1.47): SINAC_RS01915 (WP_015244017.1, 372 aa), SINAC_RS13765 (WP_015246249.1, 339 aa), SINAC_RS14740 (WP_015246437.1, 316 aa), SINAC_RS28070 (WP_015248951.1, 373 aa)
- Gld, Glucose 1-dehydrogenase (COG2303; EC 1.1.5.9): SINAC_RS20230 (WP_015247463.1, 498 aa)
- Gnl, Gluconolactonase (COG3386; EC 3.1.1.17): SINAC_RS11750 (WP_015245852.1, 580 aa), SINAC_RS12525 (WP_015246013.1, 288 aa), SINAC_RS12835 (WP_015246072.1, 307 aa), SINAC_RS23825 (WP_015248121.1, 298 aa), SINAC_RS28760 (WP_237722778.1, 344 aa), SINAC_RS33890 (WP_015250046.1, 673 aa), SINAC_RS34895 (WP_015250246.1, 335 aa), SINAC_RS36650 (WP_015250587.1, 307 aa)
- GntF, Gluconate kinase (COG1070; EC 2.7.1.12): SINAC_RS01305 (WP_015243896.1, 503 aa), SINAC_RS27925 (WP_015248921.1, 514 aa)
- Gad, Gluconate dehydratase (COG4948; EC 4.2.1.39): SINAC_RS04470 (WP_237722489.1, 374 aa), SINAC_RS13425 (WP_026011995.1, 392 aa), SINAC_RS18240 (WP_015247091.1, 380 aa), SINAC_RS18630 (WP_015247163.1, 384 aa), SINAC_RS25175 (WP_015248385.1, 473 aa), SINAC_RS27275 (WP_015248796.1, 368 aa), SINAC_RS30085 (WP_015249326.1, 373 aa), SINAC_RS30460 (WP_015249403.1, 393 aa), SINAC_RS36110 (WP_015250483.1, 372 aa)
- CutA, Glyceraldehyde dehydrogenase large chain (COG1529; EC 1.2.99.8): SINAC_RS29525 (WP_015249222.1, 722 aa), SINAC_RS33485 (WP_015249968.1, 716 aa)
- CutB, Glyceraldehyde dehydrogenase medium chain (COG1319; EC 1.2.99.8): SINAC_RS33490 (WP_015249969.1, 330 aa)
- CutC, Glyceraldehyde dehydrogenase small chain (COG2080; EC 1.2.99.8): SINAC_RS29530 (WP_015249223.1, 156 aa), SINAC_RS33480 (WP_015249967.1, 213 aa)
- GarK, Glycerate 2-kinase (COG1929; EC 2.7.1.165): SINAC_RS26270 (WP_015248603.1, 381 aa)
Not found in this genome: GntK (COG3265), GckA (COG2379)
